Organism: Promineifilum breve (SeqCode). Proteins placed by automatic annotation (unreviewed entries).

Sub-pathway: sn-glycerol 3-phosphate from glycerol
Step 1 of 1: glycerol kinase (EC 2.7.1.30). Genes: glpK (CFX0092_A1886, A0A160T285)
  glycerol + ATP = sn-glycerol 3-phosphate + ADP + H(+) [RHEA:21644]

Pathway: glycerol degradation via glycerol kinase pathway (polyol metabolism) in Promineifilum breve (SeqCode).
